# Secondary metabolism > terpenoids > mevalonate pathway

Organism: Zostera marina
Source: MapMan bin assignment (PLAZA 5.0)

Secondary metabolism > terpenoids > mevalonate pathway > acetyl-CoA C-acyltransferase (2):
- Zosma03g05620
- Zosma06g23270

Secondary metabolism > terpenoids > mevalonate pathway > 3-hydroxy-3-methylglutaryl-CoA synthase (1):
Zosma05g32020

Secondary metabolism > terpenoids > mevalonate pathway > 3-hydroxy-3-methylglutaryl-CoA reductase (1):
Zosma01g39740

Secondary metabolism > terpenoids > mevalonate pathway > mevalonate kinase (1):
- Zosma03g17000

Secondary metabolism > terpenoids > mevalonate pathway > phosphomevalonate kinase (1):
Zosma05g09630

Secondary metabolism > terpenoids > mevalonate pathway > mevalonate diphosphate decarboxylase (1):
- Zosma03g20400

Secondary metabolism > terpenoids > mevalonate pathway > isopentenyl diphosphate isomerase (2):
Zosma04g02630, Zosma02g03480

Identifier: 9.1.1
Parent bin: Secondary metabolism > terpenoids
Child terms with annotated genes: Secondary metabolism > terpenoids > mevalonate pathway > acetyl-CoA C-acyltransferase (2); Secondary metabolism > terpenoids > mevalonate pathway > 3-hydroxy-3-methylglutaryl-CoA synthase (1); Secondary metabolism > terpenoids > mevalonate pathway > 3-hydroxy-3-methylglutaryl-CoA reductase (1); Secondary metabolism > terpenoids > mevalonate pathway > mevalonate kinase (1); Secondary metabolism > terpenoids > mevalonate pathway > phosphomevalonate kinase (1); Secondary metabolism > terpenoids > mevalonate pathway > mevalonate diphosphate decarboxylase (1); Secondary metabolism > terpenoids > mevalonate pathway > isopentenyl diphosphate isomerase (2)
